Phenylacetate degradation in Allobosea psychrotolerans

Class: Aromatic compound metabolism. Proteins placed by automatic annotation (unreviewed entries).

Member: phenylacetate--CoA ligase (EC 6.2.1.30). Genes: CYD53_1231 (A0A2S4LW47)
  2-phenylacetate + ATP + CoA = phenylacetyl-CoA + AMP + diphosphate [RHEA:20956]
